MapMan bin: Protein biosynthesis > ribosome biogenesis > rRNA biosynthesis > rRNA processing factor (APUM23)
Species: Selaginella moellendorffii
Database: MapMan bin assignment (PLAZA 5.0)
Identifier: 17.1.1.3
Parent bin: Protein biosynthesis > ribosome biogenesis > rRNA biosynthesis

Genes assigned to this bin (1):
- SMO118G0133
